Glycolysis / Gluconeogenesis - Peribacillus sp. R9-11
KEGG pathway peri00010
Organism: Peribacillus sp. R9-11 (Prokaryotes > Bacteria > Bacilli > Peribacillus)
Genes are placed on KEGG's reference pathway by orthology. The organism may not use every step.
Class: Metabolism > Carbohydrate metabolism

Glycolysis is the process of converting glucose into pyruvate and generating small amounts of ATP (energy) and NADH (reducing power). It is a central pathway that produces important precursor metabolites: six-carbon compounds of glucose-6P and fructose-6P and three-carbon compounds of glycerone-P, glyceraldehyde-3P, glycerate-3P, phosphoenolpyruvate, and pyruvate. Acetyl-CoA, another important precursor metabolite, is produced by oxidative decarboxylation of pyruvate. When the enzyme genes of this pathway are examined in completely sequenced genomes, the reaction steps of three-carbon compounds from glycerone-P to pyruvate form a conserved core module, which is found in almost all organisms and which sometimes contains operon structures in bacterial genomes. Gluconeogenesis is a synthesis pathway of glucose from noncarbohydrate precursors. It is essentially a reversal of glycolysis with minor variations of alternative paths.

## Glycolysis (Embden-Meyerhof pathway), glucose => pyruvate (module M00001, complete in this genome)
1. alpha-D-Glucose => alpha-D-Glucose 6-phosphate. ATP + alpha-D-Glucose <=> ADP + alpha-D-Glucose 6-phosphate (R01786, EC 2.7.1.2). Catalysed by glucokinase: RE409_00945, RE409_18890.
2. alpha-D-Glucose 6-phosphate <=> D-Fructose 6-phosphate (R13199, EC 5.3.1.9). Catalysed by glucose-6-phosphate isomerase: RE409_25065.
3. D-Fructose 6-phosphate => D-Fructose 1,6-bisphosphate. ATP + D-Fructose 6-phosphate <=> ADP + D-Fructose 1,6-bisphosphate (R00756, EC 2.7.1.11). Catalysed by 6-phosphofructokinase 1: pfkA (RE409_20770).
4. D-Fructose 1,6-bisphosphate <=> Glycerone phosphate + D-Glyceraldehyde 3-phosphate (R01068, EC 4.1.2.13). Catalysed by fructose-bisphosphate aldolase, class II: RE409_04585, RE409_26760.
5. Glycerone phosphate <=> D-Glyceraldehyde 3-phosphate. D-Glyceraldehyde 3-phosphate <=> Glycerone phosphate (R01015, EC 5.3.1.1). Catalysed by triosephosphate isomerase (TIM): tpiA (RE409_25840).
6. D-Glyceraldehyde 3-phosphate <=> 3-Phospho-D-glyceroyl phosphate. D-Glyceraldehyde 3-phosphate + Orthophosphate + NAD+ <=> 3-Phospho-D-glyceroyl phosphate + NADH + H+ (R01061, EC 1.2.1.12, 1.2.1.59). Catalysed by glyceraldehyde 3-phosphate dehydrogenase (phosphorylating): gap (RE409_25850); glyceraldehyde-3-phosphate dehydrogenase (NAD(P)+) (phosphorylating): RE409_20680. Alternatively: D-Glyceraldehyde 3-phosphate + Orthophosphate + NADP+ <=> 3-Phospho-D-glyceroyl phosphate + NADPH + H+ (R01063, EC 1.2.1.59). Catalysed by glyceraldehyde-3-phosphate dehydrogenase (NAD(P)+) (phosphorylating): RE409_20680.
7. 3-Phospho-D-glyceroyl phosphate <=> 3-Phospho-D-glycerate. ATP + 3-Phospho-D-glycerate <=> ADP + 3-Phospho-D-glyceroyl phosphate (R01512, EC 2.7.2.3). Catalysed by phosphoglycerate kinase: RE409_25845.
8. 3-Phospho-D-glycerate <=> 2-Phospho-D-glycerate. 2-Phospho-D-glycerate <=> 3-Phospho-D-glycerate (R01518, EC 5.4.2.11, 5.4.2.12). Catalysed by 2,3-bisphosphoglycerate-dependent phosphoglycerate mutase: RE409_22800; 2,3-bisphosphoglycerate-independent phosphoglycerate mutase: gpmI (RE409_25835).
9. 2-Phospho-D-glycerate <=> Phosphoenolpyruvate. 2-Phospho-D-glycerate <=> Phosphoenolpyruvate + H2O (R00658, EC 4.2.1.11). Catalysed by enolase 1/2/3: eno (RE409_25830).
10. Phosphoenolpyruvate => Pyruvate. ATP + Pyruvate <=> ADP + Phosphoenolpyruvate (R00200, EC 2.7.1.40). Catalysed by pyruvate kinase: pyk (RE409_20765).

## Gluconeogenesis, oxaloacetate => fructose-6P (module M00003, complete in this genome)
1. Oxaloacetate => Phosphoenolpyruvate. ATP + Oxaloacetate <=> ADP + Phosphoenolpyruvate + CO2 (R00341, EC 4.1.1.49). Catalysed by phosphoenolpyruvate carboxykinase (ATP): pckA (RE409_24235).
2. Phosphoenolpyruvate <=> 2-Phospho-D-glycerate. Reaction R00658 (eno), as in step 9 of module M00001.
3. 2-Phospho-D-glycerate <=> 3-Phospho-D-glycerate. Reaction R01518 (RE409_22800, gpmI), as in step 8 of module M00001.
4. 3-Phospho-D-glycerate <=> 3-Phospho-D-glyceroyl phosphate. Reaction R01512 (RE409_25845), as in step 7 of module M00001.
5. 3-Phospho-D-glyceroyl phosphate <=> D-Glyceraldehyde 3-phosphate. Reaction R01061 (gap, RE409_20680), as in step 6 of module M00001. Alternatively: Reaction R01063 (RE409_20680), as in step 6 of module M00001.
6. D-Glyceraldehyde 3-phosphate <=> Glycerone phosphate. Reaction R01015 (tpiA), as in step 5 of module M00001.
7. Glycerone phosphate + D-Glyceraldehyde 3-phosphate <=> D-Fructose 1,6-bisphosphate. Reaction R01068 (RE409_04585, RE409_26760), as in step 4 of module M00001.
8. D-Fructose 1,6-bisphosphate => D-Fructose 6-phosphate. D-Fructose 1,6-bisphosphate + H2O <=> D-Fructose 6-phosphate + Orthophosphate (R00762, EC 3.1.3.11). Catalysed by fructose-1,6-bisphosphatase II: glpX (RE409_26745).

## Pyruvate oxidation, pyruvate => acetyl-CoA (module M00307, complete in this genome)
1. Pyruvate + Thiamin diphosphate => 2-(alpha-Hydroxyethyl)thiamine diphosphate. Pyruvate + Thiamin diphosphate <=> 2-(alpha-Hydroxyethyl)thiamine diphosphate + CO2 (R00014, EC 1.2.4.1). Catalysed by pyruvate dehydrogenase E1 component subunit alpha: pdhA (RE409_07930); pyruvate dehydrogenase E1 component subunit beta: RE409_07935.
2. 2-(alpha-Hydroxyethyl)thiamine diphosphate + Enzyme N6-(lipoyl)lysine <=> [Dihydrolipoyllysine-residue acetyltransferase] S-acetyldihydrolipoyllysine + Thiamin diphosphate (R03270, EC 1.2.4.1). Catalysed by pyruvate dehydrogenase E1 component subunit alpha: pdhA; pyruvate dehydrogenase E1 component subunit beta: RE409_07935.
3. [Dihydrolipoyllysine-residue acetyltransferase] S-acetyldihydrolipoyllysine <=> Acetyl-CoA + Enzyme N6-(dihydrolipoyl)lysine. Acetyl-CoA + Enzyme N6-(dihydrolipoyl)lysine <=> CoA + [Dihydrolipoyllysine-residue acetyltransferase] S-acetyldihydrolipoyllysine (R02569, EC 2.3.1.12). Catalysed by pyruvate dehydrogenase E2 component (dihydrolipoyllysine-residue acetyltransferase): RE409_05865, RE409_07940, RE409_13885.
- Alternative to steps 1-3: Pyruvate => Acetyl-CoA. Pyruvate + CoA + NAD+ <=> Acetyl-CoA + CO2 + NADH + H+ (R00209, EC 1.2.1.104). Catalysed by pyruvate dehydrogenase E1 component subunit alpha: pdhA; pyruvate dehydrogenase E1 component subunit beta: RE409_07935; dihydrolipoyl dehydrogenase: lpdA (RE409_05870), lpdA (RE409_07945), lpdA (RE409_13880), lpdA (RE409_14690), lpdA (RE409_18565); pyruvate dehydrogenase E2 component (dihydrolipoyllysine-residue acetyltransferase): RE409_05865, RE409_07940, RE409_13885. Alternatively: 2 Reduced ferredoxin + Acetyl-CoA + CO2 + 2 H+ <=> 2 Oxidized ferredoxin + Pyruvate + CoA (R01196, EC 1.2.7.11). Catalysed by 2-oxoglutarate/2-oxoacid ferredoxin oxidoreductase subunit alpha: RE409_09195; 2-oxoglutarate/2-oxoacid ferredoxin oxidoreductase subunit beta: RE409_09200.
4. Enzyme N6-(dihydrolipoyl)lysine <=> Enzyme N6-(lipoyl)lysine. Enzyme N6-(dihydrolipoyl)lysine + NAD+ <=> Enzyme N6-(lipoyl)lysine + NADH + H+ (R07618, EC 1.8.1.4). Catalysed by dihydrolipoyl dehydrogenase: lpdA.

## Further reactions
- alpha-D-Glucose <=> beta-D-Glucose (R01602, EC 5.1.3.3). Catalysed by aldose 1-epimerase: RE409_07295.
- beta-D-Glucose => beta-D-Glucose 6-phosphate. ATP + beta-D-Glucose <=> ADP + beta-D-Glucose 6-phosphate (R01600, EC 2.7.1.2). Catalysed by glucokinase: RE409_00945, RE409_18890.
- alpha-D-Glucose 6-phosphate <=> beta-D-Glucose 6-phosphate (R02739, EC 5.3.1.9). Catalysed by glucose-6-phosphate isomerase: RE409_25065.
- alpha-D-Glucose 6-phosphate <=> beta-D-Fructose 6-phosphate (R02740, EC 5.3.1.9). Catalysed by glucose-6-phosphate isomerase: RE409_25065.
- Acetyl-CoA => Acetate. ATP + Acetate + CoA <=> ADP + Acetyl-CoA + Orthophosphate (R00229, EC 6.2.1.13). Catalysed by acetate---CoA ligase (ADP-forming): RE409_15220.
- Acetate => Acetyl-CoA. ATP + Acetate + CoA <=> AMP + Diphosphate + Acetyl-CoA (R00235, EC 6.2.1.1). Catalysed by acetyl-CoA synthetase: RE409_15270, RE409_20950, acsA (RE409_21010).
- Acetaldehyde <=> Acetate. Acetaldehyde + NAD+ + H2O <=> Acetate + NADH + H+ (R00710, EC 1.2.1.3). Catalysed by aldehyde dehydrogenase (NAD+): RE409_05525, RE409_07345, RE409_15890.
- Ethanol <=> Acetaldehyde. Ethanol + NAD+ <=> Acetaldehyde + NADH + H+ (R00754, EC 1.1.1.1). Catalysed by S-(hydroxymethyl)glutathione dehydrogenase / alcohol dehydrogenase: RE409_28010; alcohol dehydrogenase, propanol-preferring: adhP (RE409_02300).
- D-Glucose 1-phosphate <=> alpha-D-Glucose 6-phosphate (R00959, EC 5.4.2.2). Catalysed by phosphoglucomutase: RE409_05265.
- D-Glucose => alpha-D-Glucose 6-phosphate. Protein N(pi)-phospho-L-histidine + D-Glucose <=> Protein histidine + alpha-D-Glucose 6-phosphate (R02738, EC 2.7.1.199). Catalysed by maltose/glucose PTS system EIICB component: RE409_11235; glucose PTS system EIICBA or EIICB component: ptsG (RE409_01920).
- Salicin 6-phosphate => beta-D-Glucose 6-phosphate. Salicin 6-phosphate + H2O <=> Salicyl alcohol + beta-D-Glucose 6-phosphate (R05134, EC 3.2.1.86). Catalysed by 6-phospho-beta-glucosidase: RE409_09320, RE409_17410, RE409_28715; 6-phospho-beta-glucosidase: RE409_00940, RE409_04880.
- Arbutin 6-phosphate => beta-D-Glucose 6-phosphate. Arbutin 6-phosphate + H2O <=> Hydroquinone + beta-D-Glucose 6-phosphate (R05133, EC 3.2.1.86). Catalysed by 6-phospho-beta-glucosidase: RE409_09320, RE409_17410, RE409_28715; 6-phospho-beta-glucosidase: RE409_00940, RE409_04880.

## Modules complete in this genome
- Glycolysis, core module involving three-carbon compounds (M00002)
- Gluconeogenesis, oxaloacetate => fructose-6P (M00003)
- Glycolysis (Embden-Meyerhof pathway), glucose => pyruvate (M00001)
- Pyruvate oxidation, pyruvate => acetyl-CoA (M00307)
